AMP biosynthesis via salvage pathway in Xenorhabdus szentirmaii DSM 16338

Class: Purine metabolism. Proteins placed by automatic annotation (unreviewed entries).

Sub-pathway: AMP from ADP
Step 1 of 1: adenylate kinase (EC 2.7.4.3). Genes: adk (XSR1_30088, W1IXQ2)
  AMP + ATP = 2 ADP [RHEA:12973]

Sub-pathway: AMP from adenine
Step 1 of 1: adenine phosphoribosyltransferase (EC 2.4.2.7). Genes: apt (XSR1_30094, W1J197)
  AMP + diphosphate = 5-phospho-alpha-D-ribose 1-diphosphate + adenine [RHEA:16609]
